Thiamine diphosphate biosynthesis in Plasmodium gallinaceum

Class: Cofactor biosynthesis. Proteins placed by automatic annotation (unreviewed entries).

Sub-pathway: 4-methyl-5-(2-phosphoethyl)-thiazole from 5-(2-hydroxyethyl)-4-methylthiazole
Step 1 of 1: hydroxyethylthiazole kinase (EC 2.7.1.50). Genes: PGAL8A_00461300 (A0A1J1GWW0)
  5-(2-hydroxyethyl)-4-methylthiazole + ATP = 4-methyl-5-(2-phosphooxyethyl)-thiazole + ADP + H(+) [RHEA:24212]
